Phytohormone action > brassinosteroid > perception and signal transduction > receptor complex > receptor kinase inhibitor (BKI)
Tripterygium wilfordii, MapMan bin assignment (PLAZA 5.0)

Identifier: 11.3.2.1.3
Parent bin: Phytohormone action > brassinosteroid > perception and signal transduction > receptor complex

Genes assigned to this bin (2):
- TWI36G0121
- TWI36G0477
